# Ribosome - Pectobacterium actinidiae
KEGG pathway pacb03010
Organism: Pectobacterium actinidiae (Prokaryotes > Bacteria > Enterobacteria > Pectobacterium)
Projected from a reference pathway through KEGG orthologs, so not all of it need apply to this organism.
Class: Genetic Information Processing > Translation

Genes:
  rpsA (M9782_11210): 30S ribosomal protein S1 [K02945]
  rpsB (M9782_07285): 30S ribosomal protein S2 [K02967]
  rpsC (M9782_21410): 30S ribosomal protein S3 [K02982]
  rpsD (M9782_21320): 30S ribosomal protein S4 [K02986]
  rpsE (M9782_21355): 30S ribosomal protein S5 [K02988]
  rpsF (M9782_19565): 30S ribosomal protein S6 [K02990]
  rpsG (M9782_21470): 30S ribosomal protein S7 [K02992]
  rpsH (M9782_21370): 30S ribosomal protein S8 [K02994]
  rpsI (M9782_03810): 30S ribosomal protein S9 [K02996]
  rpsJ (M9782_21445): 30S ribosomal protein S10 [K02946]
  rpsK (M9782_21325): 30S ribosomal protein S11 [K02948]
  rpsL (M9782_21475): 30S ribosomal protein S12 [K02950]
  rpsM (M9782_21330): 30S ribosomal protein S13 [K02952]
  rpsN (M9782_21375): 30S ribosomal protein S14 [K02954]
  rpsO (M9782_05535): 30S ribosomal protein S15 [K02956]
  rpsP (M9782_18375): 30S ribosomal protein S16 [K02959]
  rpsQ (M9782_21395): 30S ribosomal protein S17 [K02961]
  rpsR (M9782_19555): 30S ribosomal protein S18 [K02963]
  rpsS (M9782_21420): 30S ribosomal protein S19 [K02965]
  rpsT (M9782_20630): 30S ribosomal protein S20 [K02968]
  rpsU (M9782_05335): 30S ribosomal protein S21 [K02970]
  rplA (M9782_03350): 50S ribosomal protein L1 [K02863]
  rplB (M9782_21425): 50S ribosomal protein L2 [K02886]
  rplC (M9782_21440): 50S ribosomal protein L3 [K02906]
  rplD (M9782_21435): 50S ribosomal protein L4 [K02926]
  rplE (M9782_21380): 50S ribosomal protein L5 [K02931]
  rplF (M9782_21365): 50S ribosomal protein L6 [K02933]
  rplL (M9782_03360): 50S ribosomal protein L7/L12 [K02935]
  rplI (M9782_19550): 50S ribosomal protein L9 [K02939]
  rplJ (M9782_03355): 50S ribosomal protein L10 [K02864]
  rplK (M9782_03345): 50S ribosomal protein L11 [K02867]
  rplM (M9782_03805): 50S ribosomal protein L13 [K02871]
  rplN (M9782_21390): 50S ribosomal protein L14 [K02874]
  rplO (M9782_21345): 50S ribosomal protein L15 [K02876]
  rplP (M9782_21405): 50S ribosomal protein L16 [K02878]
  rplQ (M9782_21310): 50S ribosomal protein L17 [K02879]
  rplR (M9782_21360): 50S ribosomal protein L18 [K02881]
  rplS (M9782_18360): 50S ribosomal protein L19 [K02884]
  rplT (M9782_11975): 50S ribosomal protein L20 [K02887]
  rplU (M9782_05375): 50S ribosomal protein L21 [K02888]
  rplV (M9782_21415): 50S ribosomal protein L22 [K02890]
  rplW (M9782_21430): 50S ribosomal protein L23 [K02892]
  rplX (M9782_21385): 50S ribosomal protein L24 [K02895]
  rplY (M9782_10655): 50S ribosomal protein L25 [K02897]
  rpmA (M9782_05380): 50S ribosomal protein L27 [K02899]
  rpmB (M9782_02950): 50S ribosomal protein L28 [K02902]
  rpmC (M9782_21400): 50S ribosomal protein L29 [K02904]
  rpmD (M9782_21350): 50S ribosomal protein L30 [K02907]
  rpmE (M9782_01005): 50S ribosomal protein L31 [K02909]
  M9782_07920: type B 50S ribosomal protein L31 [K02909]
  rpmF (M9782_15120): 50S ribosomal protein L32 [K02911]
  rpmG (M9782_02955): 50S ribosomal protein L33 [K02913]
  rpmH (M9782_02030): 50S ribosomal protein L34 [K02914]
  rpmI (M9782_11970): 50S ribosomal protein L35 [K02916]
  ykgO (M9782_07915): type B 50S ribosomal protein L36 [K02919]
  rpmJ (M9782_21335): 50S ribosomal protein L36 [K02919]
